A KEGG organism pathway
Organism: Plantibacter flavus (Prokaryotes > Bacteria > Actinomycetota > Plantibacter)
Derived from the reference map by orthology, which does not show that the pathway is active here.
Only part of this genome's gene assignments is listed here.

[Reactions]
  Digalactosylceramide => Galactosylceramide. Digalactosylceramide + H2O <=> Galactosylceramide + D-Galactose (R04019, EC 3.2.1.22). Catalysed by alpha-galactosidase: BWO91_09620.
  Lactosylceramide => Glucosylceramide. Lactosylceramide + H2O <=> Glucosylceramide + D-Galactose (R03355, EC 3.2.1.23). Catalysed by beta-galactosidase: BWO91_01670, BWO91_14165.
  Gangliotriaosylceramide-II3 sulfate => Lactosylceramide sulfate. Gangliotriaosylceramide-II3 sulfate + H2O <=> Lactosylceramide sulfate + N-Acetyl-D-galactosamine (R12963, EC 3.2.1.52). Catalysed by hexosaminidase: BWO91_01020.
  Globoside => alpha-D-Galactosyl-(1->4)-beta-D-galactosyl-(1->4)-beta-D-glucosyl-(1<->1)-ceramide. alpha-D-Galactosyl-(1->4)-beta-D-galactosyl-(1->4)-beta-D-glucosyl-(1<->1)-ceramide + N-Acetyl-D-galactosamine <=> Globoside + H2O (R04184, EC 3.2.1.52). Catalysed by hexosaminidase: BWO91_01020.
  alpha-D-Galactosyl-(1->4)-beta-D-galactosyl-(1->4)-beta-D-glucosyl-(1<->1)-ceramide => Lactosylceramide. alpha-D-Galactosyl-(1->4)-beta-D-galactosyl-(1->4)-beta-D-glucosyl-(1<->1)-ceramide + H2O <=> D-Galactose + Lactosylceramide (R03618, EC 3.2.1.22). Catalysed by alpha-galactosidase: BWO91_09620.
  N-Acetyl-D-galactosaminyl-(N-acetylneuraminyl)-D-galactosyl-D-glucosylceramide => GM3. N-Acetyl-D-galactosaminyl-(N-acetylneuraminyl)-D-galactosyl-D-glucosylceramide + H2O <=> GM3 + N-Acetyl-D-galactosamine (R04586, EC 3.2.1.52). Catalysed by hexosaminidase: BWO91_01020.
  GA2 => Lactosylceramide. GA2 + H2O <=> Lactosylceramide + N-Acetyl-D-galactosamine (R03492, EC 3.2.1.52). Catalysed by hexosaminidase: BWO91_01020.

This pathway is Sphingolipid metabolism - Plantibacter flavus.
KEGG pathway pflu00600
Class: Metabolism > Lipid metabolism
